One subsystem of EMBL GEMs Thermus aquaticus Y51MC23, a genome-scale metabolic model of Thermus aquaticus Y51MC23: 11 reactions and 7 genes.
The model file names no subsystems; reactions are grouped by the subsystem or pathway that their identifiers have in BiGG, VMH, KEGG or MetaCyc, so a group may be only a fragment of its pathway.

1. Alkaline phosphatase  Dihydroneopterin, EC 3.1.3.1
   2-Amino-4-hydroxy-6-(erythro-1,2,3-trihydroxypropyl)dihydropteridine triphosphate + 3 H2O => Dihydroneopterin + 2 H+ + 3 Phosphate  (cytosol)
   Genes: WP_003045396.1

2. Glycolaldehyde dehydrogenase, EC 1.2.1.21
   Glycolaldehyde + H2O + NAD+ => Glycolate + 2 H+ + NADH  (cytosol)

3. 2-amino-4-hydroxy-6-hydroxymethyldihydropteridine diphosphokinase
   ATP + 2 Amino 4 hydroxy 6 hydroxymethyl 7 8 dihydropteridine => AMP + H+ + 2 Amino 4 hydroxy 6 hydroxymethyl 7 8 dihydropteridine diphosphate  (cytosol)

4. Dihydropteroate synthase, EC 2.5.1.15
   4-Aminobenzoate + 2 Amino 4 hydroxy 6 hydroxymethyl 7 8 dihydropteridine diphosphate => Dihydropteroate + Diphosphate  (cytosol)
   Genes: WP_003046788.1

5. Formyltetrahydrofolate deformylase, EC 3.5.1.10
   10-Formyltetrahydrofolate + H2O => Formate + H+ + 5,6,7,8-Tetrahydrofolate  (cytosol)
   Genes: WP_003048024.1

6. Formate-tetrahydrofolate ligase, EC 6.3.4.3
   ATP + Formate + 5,6,7,8-Tetrahydrofolate => 10-Formyltetrahydrofolate + ADP + Phosphate  (cytosol)
   Genes: WP_003047127.1 or WP_003048305.1

7. Methenyltetrahydrofolate cyclohydrolase, EC 3.5.4.9
   H2O + 5,10-Methenyltetrahydrofolate <=> 10-Formyltetrahydrofolate + H+  (cytosol)
   Genes: WP_003047127.1 or WP_003048305.1

8. Glycine Cleavage System, EC 2.1.2.10
   Glycine + NAD+ + 5,6,7,8-Tetrahydrofolate => CO2 + 5,10-Methylenetetrahydrofolate + NADH + Ammonium  (cytosol)
   Genes: WP_003045028.1

9. Methylenetetrahydrofolate dehydrogenase (NADP), EC 1.5.1.5
   5,10-Methylenetetrahydrofolate + NADP+ <=> 5,10-Methenyltetrahydrofolate + NADPH  (cytosol)
   Genes: WP_003048305.1

10. Methylenetetrahydrofolate dehydrogenase  NAD, EC 1.5.1.15
   5,10-Methylenetetrahydrofolate + NAD+ => 5,10-Methenyltetrahydrofolate + NADH  (cytosol)
   Genes: WP_003048305.1

11. 5 10 methylenetetrahydrofolatereductase  NADPH, EC 1.5.1.20
   2 H+ + 5,10-Methylenetetrahydrofolate + NADPH => 5-Methyltetrahydrofolate + NADP+  (cytosol)
   Genes: WP_003046883.1

Subsystem: Folate Metabolism